Nucleotide metabolism > pyrimidines > de novo biosynthesis > carbamoyl phosphate synthetase heterodimer > large subunit
Populus trichocarpa, MapMan bin assignment (PLAZA 5.0)

Identifier: 6.2.1.1.1
Parent bin: Nucleotide metabolism > pyrimidines > de novo biosynthesis > carbamoyl phosphate synthetase heterodimer

Genes assigned to this bin (1):
- LOC7475373 (carbamoyl-phosphate synthase large chain, chloroplastic)
